Lipoprotein biosynthesis (diacylglyceryl transfer) in Paracoccus aurantiacus

Class: Protein modification. Proteins placed by automatic annotation (unreviewed entries).

Member: phosphatidylglycerol--prolipoprotein diacylglyceryl transferase (EC 2.5.1.145). Genes: lgt (FQV27_11055, A0A5C6S248)
  L-cysteinyl-[prolipoprotein] + a 1,2-diacyl-sn-glycero-3-phospho-(1'-sn-glycerol) = an S-1,2-diacyl-sn-glyceryl-L-cysteinyl-[prolipoprotein] + sn-glycerol 1-phosphate + H(+) [RHEA:56712]
